Protein glycosylation in Nocardiopsis metallicus

Class: Protein modification. Proteins placed by automatic annotation (unreviewed entries).

Other members. Genes: HNR07_004165 (A0A840WSC0)
